anthocyanidin modification (Arabidopsis)

Organism: Brassica rapa ssp. Pekinensis
Source: ChinesecabbageCyc enzyme list, placed on PMN pathways by enzyme name (computationally predicted pathway/genome database)

Identifier: PWY-7450
Synonyms: Arabidopsis anthocyanin A11 biosynthesis
Pathway class: Anthocyanin Biosynthesis
Linked pathways: cyanidin -> anthocyanin biosynthesis
Evidence in the reference record: experimental
References: PMID 20035037, 11830144, 15807784, 21899608, 17425720, 17292360, 17600138, 23298714

Summary (from the reference record of this pathway):
The phenylpropanoid biosynthesis (see phenylpropanoid biosynthesis, initial reactions, phenylpropanoid biosynthesis) generates a multitude of compounds involved in structural integrity, plant defense and interactions with the biotic and abiotic environment [PMID 20035037]. It is also the gateway to a number of phenylpropanoid derivatives, for instance flavonoids which fulfill important roles in the reproduction and survival of plants. The model plant Arabidopsis thaliana represents the most thoroughly researched plant in terms of elucidating the biosynthetic routes, enzymes, encoding genes and regulatory aspects of the diverse compound classes originating from the basic phenylpropanoids. Descendants of this compounds, e.g. simple anthocyanins are often further modified by sequential hydroxylation, methylation, glucosylation and acylation which often results in complex anthocyanin structures such as the main anthocyanin found in Arabidopsis, i.e. -O-(2 [PMID 11830144]. Such modifications are discussed as metabolic events which may alter light-absorption properties, stabilize pigments, effect water solubility, lower enzymatic degradation and enhance their bioavailability in diet. The pathway depicted above describes the biosynthetic route of this compound also referred to as A11 according to the classification of [PMID 15807784]. Although the various steps leading to A11 have been enzymatically characterized and the reaction sequence is supported by experimental data certain modifications may still occur in a different order, for instance the xylosylation [PMID 21899608] or early acylation [PMID 17425720] of cyanidin-3-O-β-D-glucoside which is illustrated by the fork in the pathway which eventually merges into the formation of -O-xylosyl) 6. Nevertheless, in general the biosynthetic route to A11 is thought to proceed in a defined order rather than in a network of reactions [PMID 17425720]. Oftentimes enzymes catalyzing modification steps in secondary metabolism are characterized by broad substrate specificity and may not be identifiable through sequence homology which requires variegated approaches including transcriptomics and metabolomics analyses [PMID 17425720, 15807784, 17292360, 15908604]. The xylosylation at C-2" and the coumaryolation at C-6" appear to be the first modifications of cyanidin-3-O-β-D-glucoside because cyanidin 3,5-di-O-β-D-glucoside is not a suitable acceptor for the corresponding cyanidin 2"-xylosyltransferase [PMID 21899608] and cyanidin 6"-coumaroyltransferase [PMID 17425720]. Following the 5-O-glucosylation of -O-xylosyl) 6 [PMID 15807784] malonysation of the 5-Oglucose moiety is next because the cyanidin 5-O-glucoside 6"-O-malonyltransferase (5MaT) does not accept more advanced modified cyanide where the coumaroyl group has been further glucosylated [PMID 17292360]. In vivo experiments with Arabidopsis mutants with a knocked out serine carboxypeptidase-like (SCPL) enzyme that catalyzes sinapoylation indicate that this is the second to last step in the A11 formation [PMID 17600138] which biosynthesis is finalized by an acylglucose dependent anthocyanin glucosyltransferase [PMID 23298714].

Reaction steps:
1. cyanidin + UDP-α-D-glucose => cyanidin-3-O-β-D-glucoside + UDP + H+ (EC 2.4.1.115; RXN1F-775)
   no enzyme is linked to this step in the database
2. cyanidin-3-O-β-D-glucoside + UDP-α-D-xylose => cyanidin 3-O-β-D-sambubioside + UDP + H+ (EC 2.4.2.51; RXN-15326)
   enzyme: cyanidin 3-O-glucoside 2''-O-xylosyltransferase, encoded by BRAA03G014160.3.5C, BRAA03G014170.3.5C, BRAA03G014200.3.5C, BRAA10G012490.3.5C, BRAA06G003920.3.5C, BRAA06G022200.3.5C, BRAA08G003380.3.5C, BRAA02G014590.3.5C, BRAA02G014600.3.5C
3. cyanidin 3-O-β-D-sambubioside + (E)-4-coumaroyl-CoA + H+ => cyanidin 3-O-β-D-(p-coumaroyl)-sambubioside + coenzyme A (EC 2.3.1; RXN-15329)
   enzyme: cyanidin 3-O-sambubioside 6''-O-p-coumaroyltransferase, encoded by BRAA08G035620.3.5C
4. cyanidin-3-O-β-D-glucoside + (E)-4-coumaroyl-CoA => cyanidin 3-O-β-D-p-coumaroylglucoside + coenzyme A (EC 2.3.1; RXN-15327)
   enzyme: cyanidin 3-O-glucoside 6''-O-p-coumaroyltransferase, encoded by BRAA08G035620.3.5C
   follows step 1
5. cyanidin 3-O-β-D-p-coumaroylglucoside + UDP-α-D-xylose => cyanidin 3-O-β-D-(p-coumaroyl)-sambubioside + UDP (EC 2.4.2; RXN-15328)
   enzyme: cyanidin 3-O-p-coumaroylglucoside 2-O\"-xylosyltransferase, encoded by BRAA03G014160.3.5C, BRAA03G014170.3.5C, BRAA03G014200.3.5C, BRAA10G012490.3.5C, BRAA06G003920.3.5C, BRAA06G022200.3.5C, BRAA08G003380.3.5C, BRAA02G014590.3.5C, BRAA02G014600.3.5C
6. cyanidin 3-O-β-D-(p-coumaroyl)-sambubioside + UDP-α-D-glucose => cyanidin 3-O-[2"-O-(xylosyl)-6"-O-(p-coumaroyl) glucoside] 5-O-glucoside + UDP (EC 2.4.1; RXN-15330)
   enzyme: cyanidin 3-O-[2\"-O-(xylosyl)-6\"-O-(p-coumaroyl) glucoside] 5-O-glucosyltransferase, encoded by BRAA08G010150.3.5C
   follows step 3
7. cyanidin 3-O-[2"-O-(xylosyl)-6"-O-(p-coumaroyl) glucoside] 5-O-glucoside + malonyl-CoA + H+ => cyanidin 3-O-[2"-O-(xylosyl)-6"-O-(p-coumaroyl) glucoside] 5-O-malonylglucoside + coenzyme A (EC 2.3.1; RXN-15331)
   enzyme: cyanidin 3-O-[2\"-O-(xylosyl)-6\"-O-(p-coumaroyl) glucoside] 5-O-glucoside malonyltransferase, encoded by BRAA09G004050.3.5C
8. cyanidin 3-O-[2"-O-(xylosyl)-6"-O-(p-coumaroyl) glucoside] 5-O-malonylglucoside + 1-O-sinapoyl-β-D-glucose => cyanidin 3-O-[2"-O-(2"'-O-(sinapoyl) xylosyl) 6"-O-(p-coumaroyl) glucoside] 5-O-[6""-O-(malonyl) glucoside + D-glucopyranose (EC 2.3.1; RXN-15332)
   enzyme: cyanidin 3-O-[2\"-O-(2\"'-O-(sinapoyl) xylosyl) 6\"-O-(p-coumaroyl) glucoside] 5-O-[6\"\"-O-(malonyl) glucoside] sinapoyltransferase, encoded by BRAA03G026020.3.5C, BRAA09G056220.3.5C, BRAA07G017110.3.5C
9. cyanidin 3-O-[2"-O-(2"'-O-(sinapoyl) xylosyl) 6"-O-(p-coumaroyl) glucoside] 5-O-[6""-O-(malonyl) glucoside + 1-O-sinapoyl-β-D-glucose => cyanidin 3-O-[2"-O-(2"'-O-(sinapoyl) xylosyl) 6"-O-(p-O-(glucosyl)-p-coumaroyl) glucoside] 5-O-[6""-O-(malonyl) glucoside + sinapate + H+ (EC 2.4.1; RXN-15333)
   no enzyme is linked to this step in the database

Genes (15): BRAA03G014160.3.5C, BRAA03G014170.3.5C, BRAA03G014200.3.5C, BRAA10G012490.3.5C, BRAA06G003920.3.5C, BRAA06G022200.3.5C, BRAA08G003380.3.5C, BRAA02G014590.3.5C, BRAA02G014600.3.5C, BRAA08G035620.3.5C, BRAA08G010150.3.5C, BRAA09G004050.3.5C, BRAA03G026020.3.5C, BRAA09G056220.3.5C, BRAA07G017110.3.5C
